One subsystem of AGORA2 Aeromonas media ARB13, a genome-scale metabolic model of Aeromonas media ARB13, version 2.01: 4 reactions and 5 genes.

1. 2,5-dioxopentanoate:NADP+ 5-oxidoreductase, EC 1.2.1.3, 1.2.1.26
   2,5-Dioxopentanoate + H2O + NADP+ <=> 2-Oxoglutarate + 2 H+ + NADPH  (cytosol)
   Genes: Aeromonas_media_ARB13__.RAST.CDS.3782

2. arabinose-5-phosphate isomerase, EC 5.3.1.13
   D-ribulose 5-phosphate(2-) <=> D-Arabinose 5-phosphate  (cytosol)
   Genes: Aeromonas_media_ARB13__.RAST.CDS.4015 or Aeromonas_media_ARB13__.RAST.CDS.4154

3. L-arabinose isomerase, EC 5.3.1.4
   L-arabinose <=> L-Ribulose  (cytosol)
   Genes: Aeromonas_media_ARB13__.RAST.CDS.3011

4. L-ribulose-phosphate 4-epimerase, EC 5.1.3.4
   L-Ribulose 5-phosphate <=> D-xylulose 5-phosphate(2-)  (cytosol)
   Genes: Aeromonas_media_ARB13__.RAST.CDS.3010

Subsystem: Pentose and glucuronate interconversions